Organism: Sphingobacterium alkalisoli. Proteins placed by automatic annotation (unreviewed entries).

Member: D-alanine--D-alanine ligase (EC 6.3.2.4). Genes: ddl (FAZ19_22605, A0A4U0GPA9)
  2 D-alanine + ATP = D-alanyl-D-alanine + ADP + phosphate + H(+) [RHEA:11224]
Member: UDP-N-acetylmuramate dehydrogenase (EC 1.3.1.98). Genes: murB (FAZ19_23235, A0A4U0GN41), murB (FAZ19_17625, A0A4U0GWE5)
  UDP-N-acetyl-alpha-D-muramate + NADP(+) = UDP-N-acetyl-3-O-(1-carboxyvinyl)-alpha-D-glucosamine + NADPH + H(+) [RHEA:12248]
Member: glutamate racemase (EC 5.1.1.3). Genes: murI (FAZ19_08315, A0A4U0H576)
  L-glutamate = D-glutamate [RHEA:12813]
Member: UDP-N-acetylmuramoyl-L-alanine--D-glutamate ligase (EC 6.3.2.9). Genes: murD (FAZ19_22760, A0A4U0GSZ2)
  UDP-N-acetyl-alpha-D-muramoyl-L-alanine + D-glutamate + ATP = UDP-N-acetyl-alpha-D-muramoyl-L-alanyl-D-glutamate + ADP + phosphate + H(+) [RHEA:16429]
Member: UDP-N-acetylglucosamine 1-carboxyvinyltransferase (EC 2.5.1.7). Genes: murA (FAZ19_18075, A0A4U0GWV7)
  phosphoenolpyruvate + UDP-N-acetyl-alpha-D-glucosamine = UDP-N-acetyl-3-O-(1-carboxyvinyl)-alpha-D-glucosamine + phosphate [RHEA:18681]
Member: UDP-N-acetylmuramate--L-alanine ligase (EC 6.3.2.8). Genes: murC (FAZ19_22745, A0A4V6WF07)
  UDP-N-acetyl-alpha-D-muramate + L-alanine + ATP = UDP-N-acetyl-alpha-D-muramoyl-L-alanine + ADP + phosphate + H(+) [RHEA:23372]
Member: UDP-N-acetylmuramoyl-L-alanyl-D-glutamate--2,6-diaminopimelate ligase (EC 6.3.2.13). Genes: murE (FAZ19_22770, A0A4U0GQT1)
  UDP-N-acetyl-alpha-D-muramoyl-L-alanyl-D-glutamate + meso-2,6-diaminopimelate + ATP = UDP-N-acetyl-alpha-D-muramoyl-L-alanyl-gamma-D-glutamyl-meso-2,6-diaminopimelate + ADP + phosphate + H(+) [RHEA:23676]
Member: peptidoglycan glycosyltransferase (EC 2.4.99.28). Genes: mtgA (FAZ19_13935, A0A4U0GYM3)
  [GlcNAc-(1->4)-Mur2Ac(oyl-L-Ala-gamma-D-Glu-L-Lys-D-Ala-D-Ala)](n)-di-trans,octa-cis-undecaprenyl diphosphate + beta-D-GlcNAc-(1->4)-Mur2Ac(oyl-L-Ala-gamma-D-Glu-L-Lys-D-Ala-D-Ala)-di-trans,octa-cis-undecaprenyl diphosphate = [GlcNAc-(1->4)-Mur2Ac(oyl-L-Ala-gamma-D-Glu-L-Lys-D-Ala-D-Ala)](n+1)-di-trans,octa-cis-undecaprenyl diphosphate + di-trans,octa-cis-undecaprenyl diphosphate + H(+) [RHEA:23708]
Member: UDP-N-acetylmuramoyl-tripeptide--D-alanyl-D-alanine ligase (EC 6.3.2.10). Genes: murF (FAZ19_00270, A0A4U0H7C7)
  D-alanyl-D-alanine + UDP-N-acetyl-alpha-D-muramoyl-L-alanyl-gamma-D-glutamyl-meso-2,6-diaminopimelate + ATP = UDP-N-acetyl-alpha-D-muramoyl-L-alanyl-gamma-D-glutamyl-meso-2,6-diaminopimeloyl-D-alanyl-D-alanine + ADP + phosphate + H(+) [RHEA:28374]
Member: phospho-N-acetylmuramoyl-pentapeptide-transferase (EC 2.7.8.13). Genes: mraY (FAZ19_22765, A0A4U0GPM0)
  UDP-N-acetyl-alpha-D-muramoyl-L-alanyl-gamma-D-glutamyl-meso-2,6-diaminopimeloyl-D-alanyl-D-alanine + di-trans,octa-cis-undecaprenyl phosphate = di-trans,octa-cis-undecaprenyl diphospho-N-acetyl-alpha-D-muramoyl-L-alanyl-D-glutamyl-meso-2,6-diaminopimeloyl-D-alanyl-D-alanine + UMP [RHEA:28386]
Member: undecaprenyldiphospho-muramoylpentapeptide beta-N-acetylglucosaminyltransferase (EC 2.4.1.227). Genes: murG (FAZ19_22750, A0A4U0GPD0)
  di-trans,octa-cis-undecaprenyl diphospho-N-acetyl-alpha-D-muramoyl-L-alanyl-D-glutamyl-meso-2,6-diaminopimeloyl-D-alanyl-D-alanine + UDP-N-acetyl-alpha-D-glucosamine = di-trans,octa-cis-undecaprenyl diphospho-[N-acetyl-alpha-D-glucosaminyl-(1->4)]-N-acetyl-alpha-D-muramoyl-L-alanyl-D-glutamyl-meso-2,6-diaminopimeloyl-D-alanyl-D-alanine + UDP + H(+) [RHEA:31227]
Other members. Genes: FAZ19_10685 (A0A4U0H320), FAZ19_09210 (A0A4U0H5S3)

Pathway: peptidoglycan biosynthesis (cell wall biogenesis) in Sphingobacterium alkalisoli.
